Regulon: GSVIVG01009273001 targets (part 4 of 4)
Species: Vitis vinifera
Database: PlantRegMap
Method: promoter scan with the factor's binding motif, no further support

Genes with the motif in their promoter, continued:
GSVIVG01029946001, GSVIVG01029947001, GSVIVG01029949001, GSVIVG01029952001, GSVIVG01029954001, GSVIVG01029957001, GSVIVG01029958001, GSVIVG01029965001, GSVIVG01029969001, GSVIVG01029981001, GSVIVG01029984001, GSVIVG01029985001, GSVIVG01029987001, GSVIVG01029989001, GSVIVG01030016001, GSVIVG01030042001, GSVIVG01030046001, GSVIVG01030050001, GSVIVG01030052001, GSVIVG01030058001, GSVIVG01030060001, GSVIVG01030066001, GSVIVG01030075001, GSVIVG01030083001, GSVIVG01030091001,
GSVIVG01030098001, GSVIVG01030107001, GSVIVG01030113001, GSVIVG01030117001, GSVIVG01030118001, GSVIVG01030121001, GSVIVG01030124001, GSVIVG01030125001, GSVIVG01030127001, GSVIVG01030130001, GSVIVG01030132001, GSVIVG01030133001, GSVIVG01030140001, GSVIVG01030146001, GSVIVG01030151001, GSVIVG01030156001, GSVIVG01030171001, GSVIVG01030178001, GSVIVG01030179001, GSVIVG01030183001, GSVIVG01030194001, GSVIVG01030202001, GSVIVG01030204001, GSVIVG01030206001, GSVIVG01030223001,
GSVIVG01030225001, GSVIVG01030230001, GSVIVG01030233001, GSVIVG01030240001, GSVIVG01030245001, GSVIVG01030250001, GSVIVG01030251001, GSVIVG01030258001, GSVIVG01030264001, GSVIVG01030269001, GSVIVG01030274001, GSVIVG01030286001, GSVIVG01030291001, GSVIVG01030293001, GSVIVG01030304001, GSVIVG01030308001, GSVIVG01030309001, GSVIVG01030311001, GSVIVG01030314001, GSVIVG01030323001, GSVIVG01030335001, GSVIVG01030345001, GSVIVG01030361001, GSVIVG01030363001, GSVIVG01030367001,
GSVIVG01030419001, GSVIVG01030428001, GSVIVG01030430001, GSVIVG01030434001, GSVIVG01030441001, GSVIVG01030453001, GSVIVG01030461001, GSVIVG01030475001, GSVIVG01030486001, GSVIVG01030487001, GSVIVG01030488001, GSVIVG01030491001, GSVIVG01030496001, GSVIVG01030497001, GSVIVG01030501001, GSVIVG01030503001, GSVIVG01030506001, GSVIVG01030509001, GSVIVG01030511001, GSVIVG01030512001, GSVIVG01030518001, GSVIVG01030524001, GSVIVG01030525001, GSVIVG01030526001, GSVIVG01030533001,
GSVIVG01030538001, GSVIVG01030540001, GSVIVG01030543001, GSVIVG01030547001, GSVIVG01030548001, GSVIVG01030550001, GSVIVG01030554001, GSVIVG01030561001, GSVIVG01030562001, GSVIVG01030564001, GSVIVG01030570001, GSVIVG01030578001, GSVIVG01030579001, GSVIVG01030582001, GSVIVG01030585001, GSVIVG01030588001, GSVIVG01030605001, GSVIVG01030611001, GSVIVG01030635001, GSVIVG01030640001, GSVIVG01030648001, GSVIVG01030651001, GSVIVG01030661001, GSVIVG01030662001, GSVIVG01030666001,
GSVIVG01030668001, GSVIVG01030674001, GSVIVG01030708001, GSVIVG01030716001, GSVIVG01030736001, GSVIVG01030770001, GSVIVG01030779001, GSVIVG01030782001, GSVIVG01030786001, GSVIVG01030810001, GSVIVG01030815001, GSVIVG01030833001, GSVIVG01030838001, GSVIVG01030840001, GSVIVG01030846001, GSVIVG01030866001, GSVIVG01030877001, GSVIVG01030878001, GSVIVG01030879001, GSVIVG01030883001, GSVIVG01030894001, GSVIVG01030920001, GSVIVG01030931001, GSVIVG01030942001, GSVIVG01030946001,
GSVIVG01030948001, GSVIVG01030951001, GSVIVG01030953001, GSVIVG01030954001, GSVIVG01030964001, GSVIVG01030973001, GSVIVG01030976001, GSVIVG01030992001, GSVIVG01030994001, GSVIVG01031001001, GSVIVG01031005001, GSVIVG01031007001, GSVIVG01031010001, GSVIVG01031017001, GSVIVG01031023001, GSVIVG01031025001, GSVIVG01031035001, GSVIVG01031038001, GSVIVG01031042001, GSVIVG01031048001, GSVIVG01031054001, GSVIVG01031056001, GSVIVG01031064001, GSVIVG01031070001, GSVIVG01031076001,
GSVIVG01031096001, GSVIVG01031116001, GSVIVG01031118001, GSVIVG01031126001, GSVIVG01031128001, GSVIVG01031138001, GSVIVG01031141001, GSVIVG01031143001, GSVIVG01031144001, GSVIVG01031150001, GSVIVG01031153001, GSVIVG01031161001, GSVIVG01031167001, GSVIVG01031170001, GSVIVG01031179001, GSVIVG01031186001, GSVIVG01031191001, GSVIVG01031197001, GSVIVG01031203001, GSVIVG01031207001, GSVIVG01031221001, GSVIVG01031222001, GSVIVG01031225001, GSVIVG01031229001, GSVIVG01031232001,
GSVIVG01031237001, GSVIVG01031244001, GSVIVG01031247001, GSVIVG01031248001, GSVIVG01031258001, GSVIVG01031279001, GSVIVG01031283001, GSVIVG01031284001, GSVIVG01031295001, GSVIVG01031297001, GSVIVG01031305001, GSVIVG01031313001, GSVIVG01031316001, GSVIVG01031317001, GSVIVG01031319001, GSVIVG01031322001, GSVIVG01031342001, GSVIVG01031348001, GSVIVG01031356001, GSVIVG01031365001, GSVIVG01031368001, GSVIVG01031370001, GSVIVG01031380001, GSVIVG01031385001, GSVIVG01031387001,
GSVIVG01031401001, GSVIVG01031404001, GSVIVG01031405001, GSVIVG01031411001, GSVIVG01031416001, GSVIVG01031419001, GSVIVG01031427001, GSVIVG01031432001, GSVIVG01031434001, GSVIVG01031445001, GSVIVG01031450001, GSVIVG01031452001, GSVIVG01031468001, GSVIVG01031469001, GSVIVG01031470001, GSVIVG01031471001, GSVIVG01031484001, GSVIVG01031488001, GSVIVG01031492001, GSVIVG01031496001, GSVIVG01031499001, GSVIVG01031500001, GSVIVG01031515001, GSVIVG01031517001, GSVIVG01031523001,
GSVIVG01031524001, GSVIVG01031525001, GSVIVG01031529001, GSVIVG01031546001, GSVIVG01031549001, GSVIVG01031576001, GSVIVG01031579001, GSVIVG01031580001, GSVIVG01031593001, GSVIVG01031640001, GSVIVG01031656001, GSVIVG01031670001, GSVIVG01031671001, GSVIVG01031674001, GSVIVG01031676001, GSVIVG01031678001, GSVIVG01031680001, GSVIVG01031683001, GSVIVG01031686001, GSVIVG01031688001, GSVIVG01031699001, GSVIVG01031700001, GSVIVG01031706001, GSVIVG01031711001, GSVIVG01031714001,
GSVIVG01031718001, GSVIVG01031721001, GSVIVG01031726001, GSVIVG01031733001, GSVIVG01031734001, GSVIVG01031736001, GSVIVG01031738001, GSVIVG01031746001, GSVIVG01031749001, GSVIVG01031750001, GSVIVG01031751001, GSVIVG01031758001, GSVIVG01031762001, GSVIVG01031766001, GSVIVG01031769001, GSVIVG01031772001, GSVIVG01031780001, GSVIVG01031785001, GSVIVG01031789001, GSVIVG01031795001, GSVIVG01031797001, GSVIVG01031799001, GSVIVG01031802001, GSVIVG01031804001, GSVIVG01031806001,
GSVIVG01031809001, GSVIVG01031841001, GSVIVG01031845001, GSVIVG01031846001, GSVIVG01031877001, GSVIVG01031879001, GSVIVG01031895001, GSVIVG01031904001, GSVIVG01031916001, GSVIVG01031927001, GSVIVG01031929001, GSVIVG01031931001, GSVIVG01031936001, GSVIVG01031937001, GSVIVG01031951001, GSVIVG01031959001, GSVIVG01031962001, GSVIVG01031963001, GSVIVG01031964001, GSVIVG01031967001, GSVIVG01031970001, GSVIVG01031972001, GSVIVG01031980001, GSVIVG01031998001, GSVIVG01032018001,
GSVIVG01032024001, GSVIVG01032027001, GSVIVG01032038001, GSVIVG01032046001, GSVIVG01032057001, GSVIVG01032062001, GSVIVG01032065001, GSVIVG01032076001, GSVIVG01032083001, GSVIVG01032086001, GSVIVG01032088001, GSVIVG01032091001, GSVIVG01032093001, GSVIVG01032096001, GSVIVG01032097001, GSVIVG01032102001, GSVIVG01032110001, GSVIVG01032112001, GSVIVG01032119001, GSVIVG01032121001, GSVIVG01032132001, GSVIVG01032139001, GSVIVG01032146001, GSVIVG01032155001, GSVIVG01032178001,
GSVIVG01032189001, GSVIVG01032193001, GSVIVG01032213001, GSVIVG01032215001, GSVIVG01032218001, GSVIVG01032222001, GSVIVG01032236001, GSVIVG01032247001, GSVIVG01032251001, GSVIVG01032261001, GSVIVG01032264001, GSVIVG01032285001, GSVIVG01032342001, GSVIVG01032343001, GSVIVG01032361001, GSVIVG01032377001, GSVIVG01032383001, GSVIVG01032388001, GSVIVG01032389001, GSVIVG01032396001, GSVIVG01032397001, GSVIVG01032399001, GSVIVG01032422001, GSVIVG01032431001, GSVIVG01032435001,
GSVIVG01032436001, GSVIVG01032438001, GSVIVG01032440001, GSVIVG01032441001, GSVIVG01032443001, GSVIVG01032445001, GSVIVG01032452001, GSVIVG01032454001, GSVIVG01032461001, GSVIVG01032463001, GSVIVG01032464001, GSVIVG01032466001, GSVIVG01032469001, GSVIVG01032470001, GSVIVG01032479001, GSVIVG01032487001, GSVIVG01032493001, GSVIVG01032495001, GSVIVG01032502001, GSVIVG01032507001, GSVIVG01032508001, GSVIVG01032519001, GSVIVG01032521001, GSVIVG01032530001, GSVIVG01032537001,
GSVIVG01032539001, GSVIVG01032546001, GSVIVG01032548001, GSVIVG01032549001, GSVIVG01032551001, GSVIVG01032552001, GSVIVG01032557001, GSVIVG01032560001, GSVIVG01032561001, GSVIVG01032562001, GSVIVG01032564001, GSVIVG01032578001, GSVIVG01032582001, GSVIVG01032583001, GSVIVG01032592001, GSVIVG01032595001, GSVIVG01032600001, GSVIVG01032616001, GSVIVG01032620001, GSVIVG01032623001, GSVIVG01032626001, GSVIVG01032628001, GSVIVG01032641001, GSVIVG01032642001, GSVIVG01032649001,
GSVIVG01032650001, GSVIVG01032656001, GSVIVG01032663001, GSVIVG01032664001, GSVIVG01032667001, GSVIVG01032672001, GSVIVG01032681001, GSVIVG01032696001, GSVIVG01032703001, GSVIVG01032704001, GSVIVG01032714001, GSVIVG01032720001, GSVIVG01032723001, GSVIVG01032727001, GSVIVG01032735001, GSVIVG01032752001, GSVIVG01032756001, GSVIVG01032757001, GSVIVG01032768001, GSVIVG01032771001, GSVIVG01032773001, GSVIVG01032775001, GSVIVG01032777001, GSVIVG01032782001, GSVIVG01032785001,
GSVIVG01032793001, GSVIVG01032796001, GSVIVG01032797001, GSVIVG01032798001, GSVIVG01032800001, GSVIVG01032801001, GSVIVG01032802001, GSVIVG01032809001, GSVIVG01032812001, GSVIVG01032814001, GSVIVG01032817001, GSVIVG01032819001, GSVIVG01032821001, GSVIVG01032822001, GSVIVG01032824001, GSVIVG01032835001, GSVIVG01032850001, GSVIVG01032859001, GSVIVG01032867001, GSVIVG01032868001, GSVIVG01032872001, GSVIVG01032885001, GSVIVG01032888001, GSVIVG01032900001, GSVIVG01032905001,
GSVIVG01032908001, GSVIVG01032909001, GSVIVG01032913001, GSVIVG01032917001, GSVIVG01032923001, GSVIVG01032930001, GSVIVG01032937001, GSVIVG01032944001, GSVIVG01032947001, GSVIVG01032948001, GSVIVG01032951001, GSVIVG01032952001, GSVIVG01032955001, GSVIVG01032957001, GSVIVG01032961001, GSVIVG01032962001, GSVIVG01032965001, GSVIVG01032966001, GSVIVG01032973001, GSVIVG01032975001, GSVIVG01032979001, GSVIVG01032983001, GSVIVG01032986001, GSVIVG01032993001, GSVIVG01032998001,
GSVIVG01033005001, GSVIVG01033007001, GSVIVG01033018001, GSVIVG01033027001, GSVIVG01033030001, GSVIVG01033032001, GSVIVG01033033001, GSVIVG01033035001, GSVIVG01033047001, GSVIVG01033051001, GSVIVG01033053001, GSVIVG01033059001, GSVIVG01033064001, GSVIVG01033095001, GSVIVG01033101001, GSVIVG01033112001, GSVIVG01033127001, GSVIVG01033145001, GSVIVG01033151001, GSVIVG01033166001, GSVIVG01033168001, GSVIVG01033172001, GSVIVG01033173001, GSVIVG01033174001, GSVIVG01033181001,
GSVIVG01033188001, GSVIVG01033194001, GSVIVG01033195001, GSVIVG01033197001, GSVIVG01033198001, GSVIVG01033203001, GSVIVG01033212001, GSVIVG01033228001, GSVIVG01033236001, GSVIVG01033248001, GSVIVG01033257001, GSVIVG01033273001, GSVIVG01033277001, GSVIVG01033302001, GSVIVG01033304001, GSVIVG01033306001, GSVIVG01033323001, GSVIVG01033329001, GSVIVG01033338001, GSVIVG01033343001, GSVIVG01033350001, GSVIVG01033352001, GSVIVG01033354001, GSVIVG01033356001, GSVIVG01033366001,
GSVIVG01033367001, GSVIVG01033370001, GSVIVG01033371001, GSVIVG01033372001, GSVIVG01033375001, GSVIVG01033379001, GSVIVG01033384001, GSVIVG01033387001, GSVIVG01033392001, GSVIVG01033407001, GSVIVG01033417001, GSVIVG01033418001, GSVIVG01033427001, GSVIVG01033445001, GSVIVG01033450001, GSVIVG01033462001, GSVIVG01033466001, GSVIVG01033469001, GSVIVG01033472001, GSVIVG01033474001, GSVIVG01033475001, GSVIVG01033476001, GSVIVG01033481001, GSVIVG01033497001, GSVIVG01033503001,
GSVIVG01033504001, GSVIVG01033513001, GSVIVG01033519001, GSVIVG01033522001, GSVIVG01033527001, GSVIVG01033531001, GSVIVG01033543001, GSVIVG01033546001, GSVIVG01033550001, GSVIVG01033556001, GSVIVG01033562001, GSVIVG01033563001, GSVIVG01033567001, GSVIVG01033571001, GSVIVG01033575001, GSVIVG01033584001, GSVIVG01033610001, GSVIVG01033612001, GSVIVG01033613001, GSVIVG01033614001, GSVIVG01033615001, GSVIVG01033616001, GSVIVG01033619001, GSVIVG01033620001, GSVIVG01033623001,
GSVIVG01033625001, GSVIVG01033629001, GSVIVG01033637001, GSVIVG01033638001, GSVIVG01033639001, GSVIVG01033640001, GSVIVG01033644001, GSVIVG01033647001, GSVIVG01033658001, GSVIVG01033660001, GSVIVG01033661001, GSVIVG01033664001, GSVIVG01033667001, GSVIVG01033669001, GSVIVG01033671001, GSVIVG01033678001, GSVIVG01033679001, GSVIVG01033681001, GSVIVG01033707001, GSVIVG01033724001, GSVIVG01033728001, GSVIVG01033731001, GSVIVG01033738001, GSVIVG01033739001, GSVIVG01033741001,
GSVIVG01033744001, GSVIVG01033746001, GSVIVG01033749001, GSVIVG01033757001, GSVIVG01033763001, GSVIVG01033764001, GSVIVG01033767001, GSVIVG01033769001, GSVIVG01033772001, GSVIVG01033776001, GSVIVG01033781001, GSVIVG01033783001, GSVIVG01033785001, GSVIVG01033786001, GSVIVG01033791001, GSVIVG01033792001, GSVIVG01033793001, GSVIVG01033795001, GSVIVG01033797001, GSVIVG01033798001, GSVIVG01033800001, GSVIVG01033801001, GSVIVG01033805001, GSVIVG01033813001, GSVIVG01033814001,
GSVIVG01033815001, GSVIVG01033816001, GSVIVG01033821001, GSVIVG01033823001, GSVIVG01033824001, GSVIVG01033827001, GSVIVG01033829001, GSVIVG01033830001, GSVIVG01033834001, GSVIVG01033836001, GSVIVG01033842001, GSVIVG01033852001, GSVIVG01033861001, GSVIVG01033862001, GSVIVG01033865001, GSVIVG01033866001, GSVIVG01033868001, GSVIVG01033871001, GSVIVG01033886001, GSVIVG01033902001, GSVIVG01033922001, GSVIVG01033923001, GSVIVG01033926001, GSVIVG01033931001, GSVIVG01033934001,
GSVIVG01033944001, GSVIVG01033956001, GSVIVG01033965001, GSVIVG01033966001, GSVIVG01033970001, GSVIVG01033971001, GSVIVG01033975001, GSVIVG01033986001, GSVIVG01033994001, GSVIVG01033999001, GSVIVG01034003001, GSVIVG01034008001, GSVIVG01034012001, GSVIVG01034015001, GSVIVG01034023001, GSVIVG01034027001, GSVIVG01034031001, GSVIVG01034048001, GSVIVG01034049001, GSVIVG01034054001, GSVIVG01034066001, GSVIVG01034071001, GSVIVG01034077001, GSVIVG01034091001, GSVIVG01034097001,
GSVIVG01034101001, GSVIVG01034109001, GSVIVG01034110001, GSVIVG01034112001, GSVIVG01034121001, GSVIVG01034125001, GSVIVG01034126001, GSVIVG01034128001, GSVIVG01034133001, GSVIVG01034140001, GSVIVG01034141001, GSVIVG01034143001, GSVIVG01034146001, GSVIVG01034152001, GSVIVG01034155001, GSVIVG01034156001, GSVIVG01034158001, GSVIVG01034162001, GSVIVG01034164001, GSVIVG01034167001, GSVIVG01034171001, GSVIVG01034174001, GSVIVG01034182001, GSVIVG01034183001, GSVIVG01034187001,
GSVIVG01034189001, GSVIVG01034190001, GSVIVG01034195001, GSVIVG01034196001, GSVIVG01034221001, GSVIVG01034226001, GSVIVG01034231001, GSVIVG01034255001, GSVIVG01034256001, GSVIVG01034263001, GSVIVG01034264001, GSVIVG01034280001, GSVIVG01034331001, GSVIVG01034340001, GSVIVG01034346001, GSVIVG01034359001, GSVIVG01034361001, GSVIVG01034364001, GSVIVG01034365001, GSVIVG01034366001, GSVIVG01034373001, GSVIVG01034380001, GSVIVG01034418001, GSVIVG01034419001, GSVIVG01034463001,
GSVIVG01034467001, GSVIVG01034478001, GSVIVG01034488001, GSVIVG01034489001, GSVIVG01034490001, GSVIVG01034491001, GSVIVG01034495001, GSVIVG01034498001, GSVIVG01034502001, GSVIVG01034509001, GSVIVG01034510001, GSVIVG01034519001, GSVIVG01034520001, GSVIVG01034525001, GSVIVG01034527001, GSVIVG01034532001, GSVIVG01034539001, GSVIVG01034540001, GSVIVG01034549001, GSVIVG01034552001, GSVIVG01034557001, GSVIVG01034558001, GSVIVG01034559001, GSVIVG01034572001, GSVIVG01034579001,
GSVIVG01034580001, GSVIVG01034603001, GSVIVG01034648001, GSVIVG01034651001, GSVIVG01034656001, GSVIVG01034662001, GSVIVG01034665001, GSVIVG01034672001, GSVIVG01034679001, GSVIVG01034681001, GSVIVG01034702001, GSVIVG01034704001, GSVIVG01034705001, GSVIVG01034708001, GSVIVG01034713001, GSVIVG01034717001, GSVIVG01034730001, GSVIVG01034732001, GSVIVG01034738001, GSVIVG01034740001, GSVIVG01034755001, GSVIVG01034756001, GSVIVG01034764001, GSVIVG01034780001, GSVIVG01034782001,
GSVIVG01034788001, GSVIVG01034848001, GSVIVG01034858001, GSVIVG01034878001, GSVIVG01034895001, GSVIVG01034903001, GSVIVG01034904001, GSVIVG01034905001, GSVIVG01034908001, GSVIVG01034914001, GSVIVG01034915001, GSVIVG01034936001, GSVIVG01034937001, GSVIVG01034942001, GSVIVG01034943001, GSVIVG01034944001, GSVIVG01034951001, GSVIVG01034955001, GSVIVG01034964001, GSVIVG01034968001, GSVIVG01034988001, GSVIVG01034990001, GSVIVG01034993001, GSVIVG01034997001, GSVIVG01034999001,
GSVIVG01035009001, GSVIVG01035014001, GSVIVG01035021001, GSVIVG01035027001, GSVIVG01035029001, GSVIVG01035034001, GSVIVG01035035001, GSVIVG01035041001, GSVIVG01035043001, GSVIVG01035048001, GSVIVG01035049001, GSVIVG01035052001, GSVIVG01035055001, GSVIVG01035059001, GSVIVG01035060001, GSVIVG01035062001, GSVIVG01035066001, GSVIVG01035072001, GSVIVG01035076001, GSVIVG01035079001, GSVIVG01035089001, GSVIVG01035090001, GSVIVG01035091001, GSVIVG01035096001, GSVIVG01035097001,
GSVIVG01035098001, GSVIVG01035106001, GSVIVG01035109001, GSVIVG01035110001, GSVIVG01035113001, GSVIVG01035121001, GSVIVG01035122001, GSVIVG01035125001, GSVIVG01035133001, GSVIVG01035134001, GSVIVG01035142001, GSVIVG01035158001, GSVIVG01035161001, GSVIVG01035204001, GSVIVG01035231001, GSVIVG01035239001, GSVIVG01035248001, GSVIVG01035252001, GSVIVG01035266001, GSVIVG01035272001, GSVIVG01035283001, GSVIVG01035287001, GSVIVG01035290001, GSVIVG01035292001, GSVIVG01035294001,
GSVIVG01035297001, GSVIVG01035298001, GSVIVG01035299001, GSVIVG01035313001, GSVIVG01035323001, GSVIVG01035337001, GSVIVG01035352001, GSVIVG01035359001, GSVIVG01035362001, GSVIVG01035368001, GSVIVG01035376001, GSVIVG01035381001, GSVIVG01035385001, GSVIVG01035391001, GSVIVG01035394001, GSVIVG01035399001, GSVIVG01035401001, GSVIVG01035404001, GSVIVG01035409001, GSVIVG01035414001, GSVIVG01035416001, GSVIVG01035418001, GSVIVG01035424001, GSVIVG01035430001, GSVIVG01035439001,
GSVIVG01035440001, GSVIVG01035441001, GSVIVG01035446001, GSVIVG01035459001, GSVIVG01035468001, GSVIVG01035470001, GSVIVG01035476001, GSVIVG01035477001, GSVIVG01035487001, GSVIVG01035499001, GSVIVG01035502001, GSVIVG01035504001, GSVIVG01035507001, GSVIVG01035511001, GSVIVG01035513001, GSVIVG01035519001, GSVIVG01035521001, GSVIVG01035525001, GSVIVG01035528001, GSVIVG01035529001, GSVIVG01035532001, GSVIVG01035535001, GSVIVG01035536001, GSVIVG01035538001, GSVIVG01035540001,
GSVIVG01035555001, GSVIVG01035556001, GSVIVG01035568001, GSVIVG01035579001, GSVIVG01035584001, GSVIVG01035586001, GSVIVG01035592001, GSVIVG01035605001, GSVIVG01035607001, GSVIVG01035608001, GSVIVG01035623001, GSVIVG01035625001, GSVIVG01035642001, GSVIVG01035648001, GSVIVG01035651001, GSVIVG01035652001, GSVIVG01035657001, GSVIVG01035661001, GSVIVG01035662001, GSVIVG01035664001, GSVIVG01035678001, GSVIVG01035692001, GSVIVG01035712001, GSVIVG01035714001, GSVIVG01035728001,
GSVIVG01035736001, GSVIVG01035748001, GSVIVG01035750001, GSVIVG01035771001, GSVIVG01035772001, GSVIVG01035780001, GSVIVG01035789001, GSVIVG01035792001, GSVIVG01035794001, GSVIVG01035796001, GSVIVG01035797001, GSVIVG01035798001, GSVIVG01035801001, GSVIVG01035802001, GSVIVG01035804001, GSVIVG01035810001, GSVIVG01035830001, GSVIVG01035833001, GSVIVG01035837001, GSVIVG01035845001, GSVIVG01035857001, GSVIVG01035859001, GSVIVG01035860001, GSVIVG01035861001, GSVIVG01035863001,
GSVIVG01035865001, GSVIVG01035866001, GSVIVG01035878001, GSVIVG01035879001, GSVIVG01035880001, GSVIVG01035881001, GSVIVG01035882001, GSVIVG01035883001, GSVIVG01035884001, GSVIVG01035885001, GSVIVG01035894001, GSVIVG01035900001, GSVIVG01035903001, GSVIVG01035915001, GSVIVG01035917001, GSVIVG01035921001, GSVIVG01035925001, GSVIVG01035939001, GSVIVG01035940001, GSVIVG01035942001, GSVIVG01035954001, GSVIVG01035957001, GSVIVG01035963001, GSVIVG01035964001, GSVIVG01035968001,
GSVIVG01035970001, GSVIVG01035975001, GSVIVG01035976001, GSVIVG01035977001, GSVIVG01035980001, GSVIVG01035984001, GSVIVG01035985001, GSVIVG01035988001, GSVIVG01035991001, GSVIVG01035995001, GSVIVG01035997001, GSVIVG01036005001, GSVIVG01036007001, GSVIVG01036012001, GSVIVG01036028001, GSVIVG01036032001, GSVIVG01036037001, GSVIVG01036041001, GSVIVG01036044001, GSVIVG01036046001, GSVIVG01036051001, GSVIVG01036053001, GSVIVG01036059001, GSVIVG01036062001, GSVIVG01036063001,
GSVIVG01036084001, GSVIVG01036086001, GSVIVG01036090001, GSVIVG01036091001, GSVIVG01036092001, GSVIVG01036103001, GSVIVG01036113001, GSVIVG01036120001, GSVIVG01036121001, GSVIVG01036133001, GSVIVG01036139001, GSVIVG01036145001, GSVIVG01036148001, GSVIVG01036150001, GSVIVG01036151001, GSVIVG01036154001, GSVIVG01036169001, GSVIVG01036171001, GSVIVG01036173001, GSVIVG01036175001, GSVIVG01036176001, GSVIVG01036181001, GSVIVG01036187001, GSVIVG01036199001, GSVIVG01036203001,
GSVIVG01036204001, GSVIVG01036211001, GSVIVG01036213001, GSVIVG01036217001, GSVIVG01036220001, GSVIVG01036223001, GSVIVG01036233001, GSVIVG01036248001, GSVIVG01036266001, GSVIVG01036277001, GSVIVG01036283001, GSVIVG01036288001, GSVIVG01036289001, GSVIVG01036290001, GSVIVG01036366001, GSVIVG01036381001, GSVIVG01036396001, GSVIVG01036428001, GSVIVG01036430001, GSVIVG01036431001, GSVIVG01036432001, GSVIVG01036441001, GSVIVG01036444001, GSVIVG01036447001, GSVIVG01036449001,
GSVIVG01036454001, GSVIVG01036464001, GSVIVG01036466001, GSVIVG01036468001, GSVIVG01036495001, GSVIVG01036505001, GSVIVG01036509001, GSVIVG01036516001, GSVIVG01036517001, GSVIVG01036525001, GSVIVG01036529001, GSVIVG01036551001, GSVIVG01036552001, GSVIVG01036557001, GSVIVG01036560001, GSVIVG01036582001, GSVIVG01036583001, GSVIVG01036591001, GSVIVG01036596001, GSVIVG01036602001, GSVIVG01036610001, GSVIVG01036614001, GSVIVG01036629001, GSVIVG01036642001, GSVIVG01036645001,
GSVIVG01036651001, GSVIVG01036652001, GSVIVG01036653001, GSVIVG01036657001, GSVIVG01036668001, GSVIVG01036671001, GSVIVG01036673001, GSVIVG01036683001, GSVIVG01036692001, GSVIVG01036694001, GSVIVG01036703001, GSVIVG01036711001, GSVIVG01036716001, GSVIVG01036717001, GSVIVG01036725001, GSVIVG01036740001, GSVIVG01036750001, GSVIVG01036751001, GSVIVG01036758001, GSVIVG01036762001, GSVIVG01036764001, GSVIVG01036779001, GSVIVG01036802001, GSVIVG01036807001, GSVIVG01036812001,
GSVIVG01036817001, GSVIVG01036825001, GSVIVG01036850001, GSVIVG01036857001, GSVIVG01036877001, GSVIVG01036878001, GSVIVG01036879001, GSVIVG01036884001, GSVIVG01036885001, GSVIVG01036893001, GSVIVG01036904001, GSVIVG01036905001, GSVIVG01036910001, GSVIVG01036916001, GSVIVG01036918001, GSVIVG01036922001, GSVIVG01036925001, GSVIVG01036935001, GSVIVG01036936001, GSVIVG01036937001, GSVIVG01036964001, GSVIVG01036969001, GSVIVG01036977001, GSVIVG01036992001, GSVIVG01036995001,
GSVIVG01037026001, GSVIVG01037040001, GSVIVG01037064001, GSVIVG01037065001, GSVIVG01037067001, GSVIVG01037085001, GSVIVG01037089001, GSVIVG01037093001, GSVIVG01037094001, GSVIVG01037101001, GSVIVG01037109001, GSVIVG01037123001, GSVIVG01037134001, GSVIVG01037136001, GSVIVG01037137001, GSVIVG01037150001, GSVIVG01037158001, GSVIVG01037173001, GSVIVG01037193001, GSVIVG01037213001, GSVIVG01037229001, GSVIVG01037230001, GSVIVG01037231001, GSVIVG01037235001, GSVIVG01037250001,
GSVIVG01037251001, GSVIVG01037253001, GSVIVG01037259001, GSVIVG01037260001, GSVIVG01037261001, GSVIVG01037267001, GSVIVG01037268001, GSVIVG01037269001, GSVIVG01037270001, GSVIVG01037274001, GSVIVG01037291001, GSVIVG01037299001, GSVIVG01037328001, GSVIVG01037333001, GSVIVG01037337001, GSVIVG01037343001, GSVIVG01037344001, GSVIVG01037347001, GSVIVG01037348001, GSVIVG01037352001, GSVIVG01037362001, GSVIVG01037367001, GSVIVG01037374001, GSVIVG01037376001, GSVIVG01037379001,
GSVIVG01037380001, GSVIVG01037384001, GSVIVG01037394001, GSVIVG01037395001, GSVIVG01037397001, GSVIVG01037400001, GSVIVG01037417001, GSVIVG01037449001, GSVIVG01037454001, GSVIVG01037467001, GSVIVG01037488001, GSVIVG01037507001, GSVIVG01037511001, GSVIVG01037518001, GSVIVG01037520001, GSVIVG01037523001, GSVIVG01037524001, GSVIVG01037533001, GSVIVG01037535001, GSVIVG01037558001, GSVIVG01037560001, GSVIVG01037570001, GSVIVG01037572001, GSVIVG01037575001, GSVIVG01037585001,
GSVIVG01037588001, GSVIVG01037591001, GSVIVG01037594001, GSVIVG01037598001, GSVIVG01037614001, GSVIVG01037621001, GSVIVG01037640001, GSVIVG01037644001, GSVIVG01037650001, GSVIVG01037656001, GSVIVG01037667001, GSVIVG01037669001, GSVIVG01037676001, GSVIVG01037683001, GSVIVG01037685001, GSVIVG01037689001, GSVIVG01037691001, GSVIVG01037696001, GSVIVG01037697001, GSVIVG01037701001, GSVIVG01037703001, GSVIVG01037708001, GSVIVG01037711001, GSVIVG01037712001, GSVIVG01037719001,
GSVIVG01037734001, GSVIVG01037746001, GSVIVG01037748001, GSVIVG01037750001, GSVIVG01037751001, GSVIVG01037759001, GSVIVG01037760001, GSVIVG01037762001, GSVIVG01037766001, GSVIVG01037775001, GSVIVG01037798001, GSVIVG01037807001, GSVIVG01037811001, GSVIVG01037819001, GSVIVG01037824001, GSVIVG01037843001, GSVIVG01037848001, GSVIVG01037850001, GSVIVG01037851001, GSVIVG01037854001, GSVIVG01037858001, GSVIVG01037864001, GSVIVG01037870001, GSVIVG01037884001, GSVIVG01037887001,
GSVIVG01037888001, GSVIVG01037892001, GSVIVG01037897001, GSVIVG01037900001, GSVIVG01037913001, GSVIVG01037915001, GSVIVG01037918001, GSVIVG01037920001, GSVIVG01037927001, GSVIVG01037936001, GSVIVG01037941001, GSVIVG01037944001, GSVIVG01037956001, GSVIVG01037962001, GSVIVG01037983001, GSVIVG01037993001, GSVIVG01038011001, GSVIVG01038025001, GSVIVG01038041001, GSVIVG01038044001, GSVIVG01038055001, GSVIVG01038072001, GSVIVG01038080001, GSVIVG01038086001, GSVIVG01038106001,
GSVIVG01038120001, GSVIVG01038121001, GSVIVG01038139001, GSVIVG01038141001, GSVIVG01038143001, GSVIVG01038144001, GSVIVG01038151001, GSVIVG01038154001, GSVIVG01038175001, GSVIVG01038177001, GSVIVG01038180001, GSVIVG01038186001, GSVIVG01038192001, GSVIVG01038205001, GSVIVG01038211001, GSVIVG01038221001, GSVIVG01038227001, GSVIVG01038236001, GSVIVG01038237001, GSVIVG01038238001, GSVIVG01038240001, GSVIVG01038245001, GSVIVG01038249001, GSVIVG01038252001, GSVIVG01038256001,
GSVIVG01038262001, GSVIVG01038267001, GSVIVG01038270001, GSVIVG01038310001, GSVIVG01038331001, GSVIVG01038342001, GSVIVG01038343001, GSVIVG01038350001, GSVIVG01038360001, GSVIVG01038362001, GSVIVG01038380001, GSVIVG01038384001, GSVIVG01038467001, GSVIVG01038478001, GSVIVG01038480001, GSVIVG01038510001, GSVIVG01038513001, GSVIVG01038521001, GSVIVG01038529001, GSVIVG01038535001, GSVIVG01038541001, GSVIVG01038549001, GSVIVG01038551001, GSVIVG01038554001, GSVIVG01038573001,
GSVIVG01038575001, GSVIVG01038578001, GSVIVG01038580001, GSVIVG01038582001, GSVIVG01038605001, GSVIVG01038611001, GSVIVG01038613001, GSVIVG01038614001, GSVIVG01038616001, GSVIVG01038617001, GSVIVG01038626001, GSVIVG01038629001, GSVIVG01038630001, GSVIVG01038637001, GSVIVG01038660001, GSVIVG01038664001, GSVIVG01038665001, GSVIVG01038666001, GSVIVG01038673001, GSVIVG01038677001, GSVIVG01038681001, GSVIVG01038705001, GSVIVG01038708001, GSVIVG01038711001, GSVIVG01038713001,
GSVIVG01038723001, GSVIVG01038732001, GSVIVG01038744001, GSVIVG01038745001, GSVIVG01038750001, GSVIVG01038756001, GSVIVG01038782001, GSVIVG01038792001, GSVIVG01038795001
